# Chromatin organisation > histone modifications > histone deacetylation > HD1 histone deacetylase family > HDA9-PWR deacetylation complex > PWR component

Organism: Galdieria sulphuraria
Source: MapMan bin assignment (Mercator4 X4, Ensembl Plants 39)

Genes assigned to this bin (2):
- Gasu_55400 (nuclear receptor co-repressor 1)
- Gasu_45940 (transcription factor)

Identifier: 12.3.2.1.4.2
Parent bin: Chromatin organisation > histone modifications > histone deacetylation > HD1 histone deacetylase family > HDA9-PWR deacetylation complex
